Pathway: Longevity regulating pathway - multiple species - Oncorhynchus tshawytscha (Chinook salmon)
KEGG pathway otw04213
Organism: Oncorhynchus tshawytscha (Chinook salmon) (Eukaryotes > Animals > Fishes > other Teleostei)
Derived from the reference map by orthology, which does not show that the pathway is active here.
Class: Organismal Systems > Aging

Interactions and regulation (reference wiring, genes placed by orthology):
- 112234673 [INS]/112255913 [INS]/112259393 [INS] activates 112226585 [INSR] group (112226585 [INSR], 112251212 [INSR], 112251449 [INSR], 112260900 [INSR]).
- 112226585 [INSR] group activates irs1 group (irs1, 112229124 [IRS1], 112233838 [IRS1], 112257780 [IRS1], si:ch73-335l21.1, 112214510 [IRS2], 112220193 [IRS2], 112225416 [IRS2], 112230587 [IRS2], 112236594 [IRS2], 112241326 [IRS2], 112266609 [IRS2]).
- irs1 group activates pik3cd group (pik3cd, pik3ca, pik3r1, 112227144 [PIK3CA_B_D], 112260202 [PIK3CA_B_D], zgc:158659, 112266167 [PIK3CA_B_D], 112267269 [PIK3CA_B_D], 112226747 [PIK3R1_2_3], 112230790 [PIK3R1_2_3], 112234933 [PIK3R1_2_3], 112244626 [PIK3R1_2_3], 112248937 [PIK3R1_2_3], 112250738 [PIK3R1_2_3], 112250872 [PIK3R1_2_3], 112252131 [PIK3R1_2_3], 112260309 [PIK3R1_2_3], 112260699 [PIK3R1_2_3]).
- pik3cd group activates Phosphatidylinositol-3,4,5-trisphosphate.
- Phosphatidylinositol-3,4,5-trisphosphate activates akt3a group (akt3a, akt2, 112217662 [AKT], 112225150 [AKT], 112230362 [AKT], 112231417 [AKT], 112250387 [AKT], 112256640 [AKT], 112261841 [AKT], 112265172 [AKT], 112267273 [AKT]).
- akt3a group activates adcy2b group (adcy2b, adcy5, adcy8, adcy9a, 112226841 [ADCY1], 112251320 [ADCY1], 112260578 [ADCY1], 112265839 [ADCY2], 112217669 [ADCY3], 112223172 [ADCY3], 112234013 [ADCY3], 112215078 [ADCY4], 112224860 [ADCY5], 112215797 [ADCY6], 112221668 [ADCY6], 112222161 [ADCY6], 112232722 [ADCY6], 112249333 [ADCY7], 112249354 [ADCY7], si:ch211-132f19.7, 112240731 [ADCY9]).
- akt3a group inhibits foxo1a group (foxo1a, foxo3b, 112218371 [FOXO1], 112228186 [FOXO1], 112250331 [FOXO3], 112256920 [FOXO3], 112261501 [FOXO3]) by phosphorylation.
- akt3a group activates mtor group (mtor, akt1s1, 112230310 [RAPTOR], 112245614 [RAPTOR]) by phosphorylation.
- akt3a group indirectly activates prkaa2 group (prkaa2, prkab1a, prkab2, prkag3b, 112220217 [PRKAA], 112230882 [PRKAA], 112251091 [PRKAA], 112248390 [PRKAB], 112260862 [PRKAB], 112217541 [PRKAG], 112226860 [PRKAG], 112232700 [PRKAG], 112233576 [PRKAG], 112253920 [PRKAG], 112254606 [PRKAG], 112260549 [PRKAG]).
- adcy2b group activates 3',5'-Cyclic AMP.
- 3',5'-Cyclic AMP activates prkacba group (prkacba, prkacaa, 112223316 [PKA], 112227364 [PKA], 112260598 [PKA]).
- prkacba group inhibits foxo1a group by phosphorylation.
- foxo1a group induces expression of sod2, cat/112230404 [katE]/112265579 [katE] and 112222912 [ATG5]/112222925 [ATG5].
- prkaa2 group inhibits mtor group.
- mtor group activates 112231729 [RPS6KB] group (112231729 [RPS6KB], 112234433 [RPS6KB], 112246925 [RPS6KB], 112257848 [RPS6KB], 112265573 [RPS6KB], 112267151 [RPS6KB]) by phosphorylation.
- 112214206 [IGF1]/112217005 [IGF1] activates igf1ra/112224871 [IGF1R]/112252377 [IGF1R].
- igf1ra/112224871 [IGF1R]/112252377 [IGF1R] activates kras group (kras, 112218668 [HRAS], 112252501 [HRAS], zgc:55558, 112252543 [KRAS]).
- kras group activates pik3cd group.
- 112234673 [INS] group (112234673 [INS], 112255913 [INS], 112259393 [INS], 112214206 [IGF1], 112217005 [IGF1]) activates igf1ra/112224871 [IGF1R]/112252377 [IGF1R].
- igf1ra/112224871 [IGF1R]/112252377 [IGF1R] activates 112229124 [IRS1] group (irs1, 112229124 [IRS1], 112233838 [IRS1], 112257780 [IRS1], si:ch73-335l21.1) and pik3cd group.
- 112229124 [IRS1] group activates pik3cd group.
- akt3a group inhibits foxo3b group (foxo3b, 112250331 [FOXO3], 112256920 [FOXO3], 112261501 [FOXO3]) by phosphorylation.
- akt3a group activates mtor/112230310 [RAPTOR]/112245614 [RAPTOR] by phosphorylation.
- foxo3b group induces expression of sod2 group (sod2, sod1, 112231466 [SOD1], 121843259 [SOD1]) and hsc70 group (hsc70, hspb6, 112228433 [HSPA1_6_8], 112257658 [HSPA1_6_8], 112258001 [HSPA1_6_8], 112258004 [HSPA1_6_8], 112258648 [HSPA1_6_8], 112265558 [HSPA1_6_8], 112267136 [HSPA1_6_8], 121838843 [HSPA1_6_8]).
- mtor/112230310 [RAPTOR]/112245614 [RAPTOR] activates 112231729 [RPS6KB] group by phosphorylation.
- mtor/112230310 [RAPTOR]/112245614 [RAPTOR] inhibits eif4ebp2/112253165 [EIF4EBP2].
- eif4ebp2/112253165 [EIF4EBP2] induces expression of sod2 group and hsc70 group.
- 112252524 [SIRT1]/112252789 [SIRT1] activates foxo1a group.
- prkaa2 group inhibits mtor/112230310 [RAPTOR]/112245614 [RAPTOR].
- hdac1 group (hdac1, 112217522 [HDAC1_2], 112238954 [HDAC1_2], 112239916 [HDAC1_2], 112256602 [HDAC1_2], 112261930 [HDAC1_2]) indirectly inhibits 112252524 [SIRT1]/112252789 [SIRT1].
- 112226585 [INSR] group activates 112229124 [IRS1] group and pik3ca group (pik3cd, pik3ca, 112227144 [PIK3CA_B_D], 112260202 [PIK3CA_B_D], zgc:158659, 112266167 [PIK3CA_B_D], 112267269 [PIK3CA_B_D]).
- 112229124 [IRS1] group activates pik3ca group.
- pik3ca group activates Phosphatidylinositol-3,4,5-trisphosphate.
- 112231729 [RPS6KB] group inhibits foxa2 group (foxa2, 112217470 [FOXA2], 112250003 [FOXA2], 112261958 [FOXA2]).
- foxa2 group induces expression of sod2 and cat/112230404 [katE]/112265579 [katE].
- foxo3b group induces expression of sod2 and cat/112230404 [katE]/112265579 [katE].
- 112252524 [SIRT1]/112252789 [SIRT1] activates foxo3b group.

Genes:
- pik3cd (112216060): phosphatidylinositol 4,5-bisphosphate 3-kinase catalytic subunit delta isoform isoform X1 [K00922; EC 2.7.1.153]
- 112227144: phosphatidylinositol 4,5-bisphosphate 3-kinase catalytic subunit alpha isoform [K00922; EC 2.7.1.153]
- pik3ca (112251044): phosphatidylinositol 4,5-bisphosphate 3-kinase catalytic subunit alpha isoform isoform X1 [K00922; EC 2.7.1.153]
- 112260202: phosphatidylinositol 4,5-bisphosphate 3-kinase catalytic subunit alpha isoform [K00922; EC 2.7.1.153]
- zgc:158659 (112265788): phosphatidylinositol 4,5-bisphosphate 3-kinase catalytic subunit alpha isoform [K00922; EC 2.7.1.153]
- 112266167: phosphatidylinositol 4,5-bisphosphate 3-kinase catalytic subunit beta isoform-like [K00922; EC 2.7.1.153]
- 112267269: phosphatidylinositol 4,5-bisphosphate 3-kinase catalytic subunit beta isoform [K00922; EC 2.7.1.153]
- pik3r1 (112220315): phosphatidylinositol 3-kinase regulatory subunit alpha isoform X1 [K02649]
- 112226747: phosphatidylinositol 3-kinase regulatory subunit gamma [K02649]
- 112230790: phosphatidylinositol 3-kinase regulatory subunit alpha isoform X2 [K02649]
- 112234933: phosphatidylinositol 3-kinase regulatory subunit gamma isoform X1 [K02649]
- 112244626: phosphatidylinositol 3-kinase regulatory subunit gamma isoform X2 [K02649]
- 112248937: phosphatidylinositol 3-kinase regulatory subunit alpha [K02649]
- 112250738: phosphatidylinositol 3-kinase regulatory subunit gamma [K02649]
- 112250872: phosphatidylinositol 3-kinase regulatory subunit gamma isoform X1 [K02649]
- 112252131: phosphatidylinositol 3-kinase regulatory subunit gamma [K02649]
- 112260309: phosphatidylinositol 3-kinase regulatory subunit gamma [K02649]
- 112260699: phosphatidylinositol 3-kinase regulatory subunit gamma [K02649]
- 112218668: GTPase HRas [K02833]
- 112252501: GTPase HRas [K02833]
- 112228433: heat shock cognate 70 kDa protein [K03283]
- hsc70 (112246982): heat shock cognate 71 kDa protein [K03283]
- 112257658: heat shock 70 kDa protein-like [K03283]
- 112258001: heat shock cognate 70 kDa protein [K03283]
- 112258004: heat shock cognate 70 kDa protein-like [K03283]
- 112258648: heat shock 70 kDa protein [K03283]
- 112265558: heat shock cognate 70 kDa protein [K03283]
- 112267136: heat shock cognate 70 kDa protein-like [K03283]
- 121838843: heat shock 70 kDa protein [K03283]
- clpb (112267305): ATP-dependent Clp protease ATP-binding subunit ClpB [K03695]
- cat (112218377): catalase isoform X1 [K03781; EC 1.11.1.6]
- 112230404: catalase [K03781; EC 1.11.1.6]
- 112265579: catalase [K03781; EC 1.11.1.6]
- prkacba (112217412): protein kinase, cAMP-dependent, catalytic, beta a isoform X1 [K04345; EC 2.7.11.11]
- 112223316: cAMP-dependent protein kinase catalytic subunit alpha-like [K04345; EC 2.7.11.11]
- prkacaa (112226218): protein kinase, cAMP-dependent, catalytic, alpha, genome duplicate a isoform X1 [K04345; EC 2.7.11.11]
- 112227364: cAMP-dependent protein kinase catalytic subunit beta-like isoform X1 [K04345; EC 2.7.11.11]
- 112260598: cAMP-dependent protein kinase catalytic subunit beta isoform X1 [K04345; EC 2.7.11.11]
- 112217662: RAC-alpha serine\/threonine-protein kinase isoform X2 [K04456; EC 2.7.11.1]
- akt3a (112224566): RAC-gamma serine/threonine-protein kinase [K04456; EC 2.7.11.1]
- 112225150: RAC-beta serine\/threonine-protein kinase [K04456; EC 2.7.11.1]
- 112230362: RAC-gamma serine\/threonine-protein kinase [K04456; EC 2.7.11.1]
- 112231417: RAC-beta serine\/threonine-protein kinase-like [K04456; EC 2.7.11.1]
- 112250387: RAC-alpha serine\/threonine-protein kinase isoform X1 [K04456; EC 2.7.11.1]
- 112256640: RAC-alpha serine\/threonine-protein kinase isoform X1 [K04456; EC 2.7.11.1]
- 112261841: RAC-alpha serine\/threonine-protein kinase [K04456; EC 2.7.11.1]
- 112265172: RAC-gamma serine\/threonine-protein kinase [K04456; EC 2.7.11.1]
- akt2 (112265711): RAC-beta serine/threonine-protein kinase [K04456; EC 2.7.11.1]
- 112267273: RAC-beta serine\/threonine-protein kinase [K04456; EC 2.7.11.1]
- 112234673: insulin-like [K04526]
- 112255913: insulin-like [K04526]
- 112259393: insulin [K04526]
- 112226585: insulin receptor [K04527; EC 2.7.10.1]
- 112251212: insulin receptor [K04527; EC 2.7.10.1]
- 112251449: insulin receptor-like isoform X1 [K04527; EC 2.7.10.1]
- 112260900: insulin receptor-like [K04527; EC 2.7.10.1]
- sod2 (112250306): superoxide dismutase [Mn], mitochondrial [K04564; EC 1.15.1.1]
- 112231466: superoxide dismutase [Cu-Zn] [K04565; EC 1.15.1.1]
- sod1 (112237771): superoxide dismutase [Cu-Zn] [K04565; EC 1.15.1.1]
- 121843259: superoxide dismutase [Cu-Zn]-like [K04565; EC 1.15.1.1]
- 112231729: ribosomal protein S6 kinase beta-2 isoform X1 [K04688; EC 2.7.11.1]
- 112234433: ribosomal protein S6 kinase beta-2 [K04688; EC 2.7.11.1]
- 112246925: ribosomal protein S6 kinase beta-1 isoform X1 [K04688; EC 2.7.11.1]
- 112257848: ribosomal protein S6 kinase beta-1 isoform X1 [K04688; EC 2.7.11.1]
- 112265573: ribosomal protein S6 kinase beta-1 isoform X1 [K04688; EC 2.7.11.1]
- 112267151: ribosomal protein S6 kinase beta-1 [K04688; EC 2.7.11.1]
- igf1ra (112218557): insulin-like growth factor 1a receptor isoform X1 [K05087; EC 2.7.10.1]
- 112224871: insulin-like growth factor 1 receptor isoform X1 [K05087; EC 2.7.10.1]
- 112252377: insulin-like growth factor 1 receptor [K05087; EC 2.7.10.1]
- 112214206: insulin-like growth factor 1 [K05459]
- 112217005: insulin-like growth factor 1 [K05459]
- 112217522: histone deacetylase 2 isoform X1 [K06067; EC 3.5.1.98]
- 112238954: probable histone deacetylase 1-B isoform X1 [K06067; EC 3.5.1.98]
- 112239916: probable histone deacetylase 1-B [K06067; EC 3.5.1.98]
- 112256602: histone deacetylase 1 [K06067; EC 3.5.1.98]
- 112261930: probable histone deacetylase 1-B [K06067; EC 3.5.1.98]
- hdac1 (121838745): LOW QUALITY PROTEIN: histone deacetylase 1 [K06067; EC 3.5.1.98]
- 112214510: insulin receptor substrate 2-B [K07187]
- 112220193: insulin receptor substrate 2-like [K07187]
- 112225416: insulin receptor substrate 2 [K07187]
- 112230587: insulin receptor substrate 2-B-like [K07187]
- 112236594: LOW QUALITY PROTEIN: insulin receptor substrate 2-B [K07187]
- 112241326: insulin receptor substrate 2 [K07187]
- 112266609: LOW QUALITY PROTEIN: insulin receptor substrate 2 [K07187]
- 112220217: 5'-AMP-activated protein kinase catalytic subunit alpha-1 [K07198; EC 2.7.11.31]
- 112230882: 5'-AMP-activated protein kinase catalytic subunit alpha-1 [K07198; EC 2.7.11.31]
- 112251091: 5'-AMP-activated protein kinase catalytic subunit alpha-2 isoform X1 [K07198; EC 2.7.11.31]
- prkaa2 (112260362): 5'-AMP-activated protein kinase catalytic subunit alpha-2 isoform X1 [K07198; EC 2.7.11.31]
- prkab1a (112219380): 5'-AMP-activated protein kinase subunit beta-1a isoform X1 [K07199]
- prkab2 (112226519): 5'-AMP-activated protein kinase subunit beta-2 [K07199]
- 112248390: 5'-AMP-activated protein kinase subunit beta-1 [K07199]
- 112260862: 5'-AMP-activated protein kinase subunit beta-2 [K07199]
- 112217541: 5'-AMP-activated protein kinase subunit gamma-1 isoform X1 [K07200]
- 112226860: 5'-AMP-activated protein kinase subunit gamma-1 isoform X1 [K07200]
- 112232700: 5'-AMP-activated protein kinase subunit gamma-1-like isoform X1 [K07200]
- 112233576: 5'-AMP-activated protein kinase subunit gamma-2 isoform X1 [K07200]
- prkag3b (112240217): 5'-AMP-activated protein kinase subunit gamma-3b isoform X1 [K07200]
- 112253920: 5'-AMP-activated protein kinase subunit gamma-1 isoform X3 [K07200]
- 112254606: 5'-AMP-activated protein kinase subunit gamma-1 [K07200]
- 112260549: 5'-AMP-activated protein kinase subunit gamma-1 isoform X1 [K07200]
- 112218371: forkhead box protein O1-A [K07201]
- 112228186: forkhead box protein O1-A [K07201]
- foxo1a (112239895): forkhead box protein O1-A [K07201]
- mtor (112215922): serine/threonine-protein kinase mTOR isoform X1 [K07203; EC 2.7.11.1]
- 112230310: LOW QUALITY PROTEIN: regulatory-associated protein of mTOR [K07204]
- 112245614: LOW QUALITY PROTEIN: regulatory-associated protein of mTOR-like [K07204]
- kras (112218714): GTPase KRas isoform X1 [K07827]
- zgc:55558 (112226270): zgc:55558 [K07827]
- 112252543: GTPase KRas isoform X1 [K07827]
- 112217470: forkhead box protein A2-like [K08035]
- 112250003: forkhead box protein A2 [K08035]
- foxa2 (112256582): forkhead box protein A2 [K08035]
- 112261958: hepatocyte nuclear factor 3-beta [K08035]
- 112226841: adenylate cyclase type 1-like isoform X1 [K08041; EC 4.6.1.1]
- 112251320: adenylate cyclase type 1-like [K08041; EC 4.6.1.1]
- 112260578: adenylate cyclase type 1-like isoform X1 [K08041; EC 4.6.1.1]
- adcy2b (112229303): adenylate cyclase type 2 isoform X1 [K08042; EC 4.6.1.1]
- 112265839: LOW QUALITY PROTEIN: adenylate cyclase type 2-like [K08042; EC 4.6.1.1]
- 112217669: adenylate cyclase type 3-like isoform X2 [K08043; EC 4.6.1.1]
- 112223172: adenylate cyclase type 3-like isoform X1 [K08043; EC 4.6.1.1]
- 112234013: adenylate cyclase type 3-like isoform X1 [K08043; EC 4.6.1.1]
- 112215078: adenylate cyclase type 4-like [K08044; EC 4.6.1.1]
- 112224860: adenylate cyclase type 5-like [K08045; EC 4.6.1.1]
- adcy5 (112238548): adenylate cyclase type 5 isoform X1 [K08045; EC 4.6.1.1]
- 112215797: LOW QUALITY PROTEIN: adenylate cyclase type 6-like [K08046; EC 4.6.1.1]
- 112221668: adenylate cyclase type 6 [K08046; EC 4.6.1.1]
- 112222161: adenylate cyclase type 6 isoform X1 [K08046; EC 4.6.1.1]
- 112232722: adenylate cyclase type 6 isoform X1 [K08046; EC 4.6.1.1]
- 112249333: adenylate cyclase type 2 isoform X1 [K08047; EC 4.6.1.1]
- 112249354: adenylate cyclase type 2-like isoform X1 [K08047; EC 4.6.1.1]
- adcy8 (112250071): adenylate cyclase type 8 isoform X1 [K08048; EC 4.6.1.1]
- si:ch211-132f19.7 (112255820): adenylate cyclase type 8 [K08048; EC 4.6.1.1]
- adcy9a (112238377): adenylate cyclase type 9 [K08049; EC 4.6.1.1]
- 112240731: adenylate cyclase type 9 [K08049; EC 4.6.1.1]
- 112222912: autophagy protein 5 [K08339]
- 112222925: autophagy protein 5 [K08339]
- foxo3b (112217801): forkhead box protein O3B [K09408]
- 112250331: forkhead box protein O3-like [K09408]
- 112256920: forkhead box protein O3 [K09408]
- 112261501: forkhead box protein O3 [K09408]
- hspb6 (112222748): heat shock protein beta-6 [K09542]
- 112252524: NAD-dependent protein deacetylase sirtuin-1 isoform X1 [K11411; EC 2.3.1.286]
- 112252789: NAD-dependent protein deacetylase sirtuin-1 [K11411; EC 2.3.1.286]
- irs1 (112216688): insulin receptor substrate 1-B isoform X1 [K16172]
- 112229124: insulin receptor substrate 1-B-like [K16172]
- 112233838: LOW QUALITY PROTEIN: insulin receptor substrate 1-B [K16172]
- 112257780: insulin receptor substrate 1-B-like [K16172]
- si:ch73-335l21.1 (112259956): insulin receptor substrate 1-B isoform X1 [K16172]
- akt1s1 (112258995): LOW QUALITY PROTEIN: uncharacterized protein akt1s1 [K16184]
- 112253165: eukaryotic translation initiation factor 4E-binding protein 2-like [K18644]
- eif4ebp2 (112255969): eukaryotic translation initiation factor 4E-binding protein 2 [K18644]
